Multi-process regulation > calcium-dependent signalling > calcium sensor and kinase (CCaMK)
Capsicum annuum, MapMan bin assignment (PLAZA 5.0)

Identifier: 27.7.5
Parent bin: Multi-process regulation > calcium-dependent signalling

Genes assigned to this bin (1):
- CAN.G134.45
